L-leucine biosynthesis in Haloferax massiliensis

Class: Amino-acid biosynthesis. Proteins placed by automatic annotation (unreviewed entries).

Sub-pathway: L-leucine from 3-methyl-2-oxobutanoate
Step 2 of 4: 3-isopropylmalate dehydratase (EC 4.2.1.33). Genes: leuD1 (BN996_01468, A0A0D6JQ01), leuC (BN996_01467, A0A0D6JQ29), dmdA_3 (BN996_03884, A0A0D6JX06), DmdB_2 (BN996_03883, A0A0D6JXV8)
  (2R,3S)-3-isopropylmalate = (2S)-2-isopropylmalate [RHEA:32287]
Step 4 of 4: branched-chain-amino-acid transaminase (EC 2.6.1.42). Genes: ilvE_2 (BN996_02676, A0A0D6JUC7)
  L-leucine + 2-oxoglutarate = 4-methyl-2-oxopentanoate + L-glutamate [RHEA:18321]
  L-valine + 2-oxoglutarate = 3-methyl-2-oxobutanoate + L-glutamate [RHEA:24813]
  L-isoleucine + 2-oxoglutarate = (S)-3-methyl-2-oxopentanoate + L-glutamate [RHEA:24801]
